Chromatin organisation > histone chaperone activities > CAF1 histone chaperone complex > component CAF1b/FAS2
Marchantia polymorpha, MapMan bin assignment (MapMan store resource 538)

Identifier: 12.2.1.2
Parent bin: Chromatin organisation > histone chaperone activities > CAF1 histone chaperone complex

Genes assigned to this bin (1):
- mapoly0080s0001
